Pentose phosphate pathway in Bifidobacterium primatium

Class: Carbohydrate degradation. Proteins placed by automatic annotation (unreviewed entries).

Sub-pathway: D-ribose 5-phosphate from D-ribulose 5-phosphate (non-oxidative stage)
Step 1 of 1: ribose-5-phosphate isomerase (EC 5.3.1.6). Genes: rpiA (CS006_01800, A0A2M9HAU2)
  aldehydo-D-ribose 5-phosphate = D-ribulose 5-phosphate [RHEA:14657]

Sub-pathway: D-glyceraldehyde 3-phosphate and beta-D-fructose 6-phosphate from D-ribose 5-phosphate and D-xylulose 5-phosphate (non-oxidative stage)
Step 2 of 3: transaldolase (EC 2.2.1.2). Genes: tal (CS006_06385, A0A2M9H7U0)
  D-sedoheptulose 7-phosphate + D-glyceraldehyde 3-phosphate = D-erythrose 4-phosphate + beta-D-fructose 6-phosphate [RHEA:17053]

Sub-pathway: D-ribulose 5-phosphate from D-glucose 6-phosphate (oxidative stage)
Step 1 of 3: glucose-6-phosphate dehydrogenase (NADP(+)) (EC 1.1.1.49); glucose-6-phosphate dehydrogenase [NAD(P)(+)] (EC 1.1.1.363). Genes: zwf (CS006_01120, A0A2M9HAH2)
  D-glucose 6-phosphate + NADP(+) = 6-phospho-D-glucono-1,5-lactone + NADPH + H(+) [RHEA:15841]
Step 2 of 3: 6-phosphogluconolactonase (EC 3.1.1.31). Genes: pgl (CS006_01130, A0A2M9HAH7)
  6-phospho-D-glucono-1,5-lactone + H2O = 6-phospho-D-gluconate + H(+) [RHEA:12556]
Step 3 of 3: phosphogluconate dehydrogenase (NADP(+)-dependent, decarboxylating) (EC 1.1.1.44). Genes: CS006_01135 (A0A2M9HBV2)
  6-phospho-D-gluconate + NADP(+) = D-ribulose 5-phosphate + CO2 + NADPH [RHEA:10116]
